Galactose metabolism in Mycobacterium terramassiliense

Class: Carbohydrate metabolism. Proteins placed by automatic annotation (unreviewed entries).

Member: UDP-glucose--hexose-1-phosphate uridylyltransferase (EC 2.7.7.12). Genes: MTAB308_2434 (A0A2U3NBY7)
  alpha-D-galactose 1-phosphate + UDP-alpha-D-glucose = alpha-D-glucose 1-phosphate + UDP-alpha-D-galactose [RHEA:13989]
